MapMan bin: Cytoskeleton > microfilament network > actin polymerisation > Arp2/3 actin polymerization initiation complex > ArpC3 component
Species: Arabidopsis thaliana
Database: MapMan bin assignment (Mercator4 X4, Ensembl Plants 39)
Identifier: 20.2.2.1.5
Parent bin: Cytoskeleton > microfilament network > actin polymerisation > Arp2/3 actin polymerization initiation complex

Genes assigned to this bin (1):
- ARPC3 (actin-related protein C3)
